Sulfur metabolism - Rhodoluna sp. KAS3
KEGG pathway rhok00920
Organism: Rhodoluna sp. KAS3 (Prokaryotes > Bacteria > Actinomycetota > Rhodoluna)
The steps and any description are KEGG's general ones. This genome's genes are matched to them by orthology.
Only part of this genome's gene assignments is listed here.
Class: Metabolism > Energy metabolism

Sulfur is an essential element for life and the metabolism of organic sulfur compounds plays an important role in the global sulfur cycle. Sulfur occurs in various oxidation states ranging from +6 in sulfate to -2 in sulfide (H2S). Sulfate reduction can occur in both an energy consuming assimilatory pathway and an energy producing dissimilatory pathway. The assimilatory pathway, which is found in a wide range of organisms, produces reduced sulfur compounds for the biosynthesis of S-containing amino acids and does not lead to direct excretion of sulfide. In the dissimilatory pathway, which is restricted to obligatory anaerobic bacterial and archaeal lineages, sulfate (or sulfur) is the terminal electron acceptor of the respiratory chain producing large quantities of inorganic sulfide. Both pathways start from the activation of sulfate by reaction with ATP to form adenylyl sulfate (APS). In the assimilatory pathway APS is converted to 3'-phosphoadenylyl sulfate (PAPS) and then reduced to sulfite, and sulfite is further reduced to sulfide by the assimilatory sulfite reductase. In the dissimilatory pathway APS is directly reduced to sulfite, and sulfite is further reduced to sulfide by the dissimilatory sulfite reductase. The capacity for oxidation of sulfur is quite widespread among bacteria and archaea, comprising phototrophs and chemolithoautotrophs. The SOX (sulfur-oxidation) system is a well-known sulfur oxidation pathway and is found in both photosynthetic and non-photosynthetic sulfur-oxidizing bacteria. Green sulfur bacteria and purple sulfur bacteria carry out anoxygenic photosynthesis with reduced sulfur compounds such as sulfide and elemental sulfur, as well as thiosulfate (in some species with the SOX system), as the electron donor for photoautotrophic growth. In some chemolithoautotrophic sulfur oxidizers (such as Thiobacillus denitrificans), it has been suggested that dissimilatory sulfur reduction enzymes operate in the reverse direction, forming a sulfur oxidation pathway from sulfite to APS and then to sulfate.

## Cysteine biosynthesis, serine => cysteine (module M00021, complete in this genome)
Step 1: L-Serine => O-Acetyl-L-serine. L-Serine + Acetyl-CoA <=> O-Acetyl-L-serine + CoA (R00586, EC 2.3.1.30). Catalysed by serine O-acetyltransferase: RKAS3_09150.
Step 2: O-Acetyl-L-serine + Hydrogen sulfide => L-Cysteine. O-Acetyl-L-serine + Hydrogen sulfide <=> L-Cysteine + Acetate (R00897, EC 2.5.1.47). Catalysed by cysteine synthase: RKAS3_09140.

## Further reactions
- 3'-Phosphoadenylyl sulfate => Sulfite. Thioredoxin + 3'-Phosphoadenylyl sulfate <=> Thioredoxin disulfide + Sulfite + Adenosine 3',5'-bisphosphate (R02021, EC 1.8.4.8). Catalysed by phosphoadenosine phosphosulfate reductase: cysH (RKAS3_12060).
- O-Succinyl-L-homoserine + Hydrogen sulfide => Succinate + L-Homocysteine. O-Succinyl-L-homoserine + Hydrogen sulfide <=> L-Homocysteine + Succinate (R01288, EC 2.5.1.-). Catalysed by O-succinylhomoserine sulfhydrylase: metZ (RKAS3_02870).
- Thiosulfate => Sulfite. Thiosulfate + Cyanide ion <=> Sulfite + Thiocyanate (R01931, EC 2.8.1.1). Catalysed by thiosulfate/3-mercaptopyruvate sulfurtransferase: sseA (RKAS3_06520).
- L-Homoserine => O-Succinyl-L-homoserine. Succinyl-CoA + L-Homoserine <=> CoA + O-Succinyl-L-homoserine (R01777, EC 2.3.1.46). Catalysed by homoserine O-acetyltransferase/O-succinyltransferase: metX (RKAS3_08860).

## Modules complete in this genome
- Cysteine biosynthesis, serine => cysteine (M00021)
